Protein homeostasis > ubiquitin-proteasome system > ubiquitin-fold protein deconjugation > ubiquitin deconjugation > UBP deubiquitinase activities > deubiquitinase (UBP24)
Capsicum annuum, MapMan bin assignment (PLAZA 5.0)

Identifier: 19.2.3.1.1.9
Parent bin: Protein homeostasis > ubiquitin-proteasome system > ubiquitin-fold protein deconjugation > ubiquitin deconjugation > UBP deubiquitinase activities

Genes assigned to this bin (1):
- CAN.G633.2
